MapMan bin: Secondary metabolism > terpenoids > isoprenyl diphosphate biosynthesis > isoprenyl diphosphate synthase (IDS)
Species: Selaginella moellendorffii
Database: MapMan bin assignment (PLAZA 5.0)
Identifier: 9.1.3.3
Parent bin: Secondary metabolism > terpenoids > isoprenyl diphosphate biosynthesis

Genes assigned to this bin (4):
- SMO014G0001
- SMO118G0552
- SMO119G0410
- SMO238G0007
